# Rsa1.0_02163.1_g00007.1 targets

Organism: Raphanus sativus
Source: PlantRegMap
Method: promoter motif matches that lie in conserved elements or pass the FunTFBS conservation filter

Targets with a functional binding site (FunTFBS) (72):
Rsa1.0_00008.1_g00071.1, Rsa1.0_00017.1_g00115.1, Rsa1.0_00019.1_g00037.1, Rsa1.0_00025.1_g00005.1, Rsa1.0_00025.1_g00006.1, Rsa1.0_00033.1_g00042.1, Rsa1.0_00087.1_g00017.1, Rsa1.0_00111.1_g00071.1, Rsa1.0_00119.1_g00038.1, Rsa1.0_00129.1_g00024.1, Rsa1.0_00157.1_g00007.1, Rsa1.0_00166.1_g00016.1, Rsa1.0_00192.1_g00039.1, Rsa1.0_00219.1_g00004.1, Rsa1.0_00226.1_g00018.1, Rsa1.0_00236.1_g00003.1, Rsa1.0_00237.1_g00039.1, Rsa1.0_00271.1_g00003.1, Rsa1.0_00288.1_g00017.1, Rsa1.0_00323.1_g00020.1, Rsa1.0_00425.1_g00026.1, Rsa1.0_00441.1_g00012.1, Rsa1.0_00464.1_g00011.1, Rsa1.0_00464.1_g00012.1, Rsa1.0_00488.1_g00010.1,
Rsa1.0_00543.1_g00005.1, Rsa1.0_00571.1_g00004.1, Rsa1.0_00588.1_g00009.1, Rsa1.0_00589.1_g00026.1, Rsa1.0_00589.1_g00028.1, Rsa1.0_00639.1_g00013.1, Rsa1.0_00727.1_g00009.1, Rsa1.0_00757.1_g00006.1, Rsa1.0_00758.1_g00011.1, Rsa1.0_00758.1_g00012.1, Rsa1.0_00841.1_g00003.1, Rsa1.0_00841.1_g00004.1, Rsa1.0_00848.1_g00008.1, Rsa1.0_00859.1_g00007.1, Rsa1.0_01067.1_g00001.1, Rsa1.0_01142.1_g00008.1, Rsa1.0_01170.1_g00017.1, Rsa1.0_01170.1_g00018.1, Rsa1.0_01189.1_g00007.1, Rsa1.0_01306.1_g00005.1, Rsa1.0_01344.1_g00013.1, Rsa1.0_01346.1_g00001.1, Rsa1.0_01435.1_g00004.1, Rsa1.0_01581.1_g00006.1, Rsa1.0_01600.1_g00007.1,
Rsa1.0_01685.1_g00007.1, Rsa1.0_01692.1_g00001.1, Rsa1.0_01819.1_g00003.1, Rsa1.0_01836.1_g00005.1, Rsa1.0_01847.1_g00004.1, Rsa1.0_01877.1_g00007.1, Rsa1.0_01960.1_g00008.1, Rsa1.0_01983.1_g00003.1, Rsa1.0_02588.1_g00002.1, Rsa1.0_02588.1_g00003.1, Rsa1.0_02663.1_g00006.1, Rsa1.0_02774.1_g00007.1, Rsa1.0_02798.1_g00005.1, Rsa1.0_02935.1_g00003.1, Rsa1.0_02942.1_g00002.1, Rsa1.0_03302.1_g00003.1, Rsa1.0_03540.1_g00003.1, Rsa1.0_03777.1_g00001.1, Rsa1.0_04392.1_g00003.1, Rsa1.0_04394.1_g00002.1, Rsa1.0_04631.1_g00003.1, Rsa1.0_04679.1_g00002.1

Targets with a motif in a conserved element (258):
Rsa1.0_00104.1_g00036.1 Rsa1.0_02865.1_g00003.1 Rsa1.0_00612.1_g00016.1 Rsa1.0_01827.1_g00005.1 Rsa1.0_06604.1_g00002.1 Rsa1.0_00837.1_g00002.1 Rsa1.0_05545.1_g00004.1 Rsa1.0_04489.1_g00004.1 Rsa1.0_01146.1_g00008.1 Rsa1.0_01179.1_g00004.1 Rsa1.0_00202.1_g00014.1 Rsa1.0_02949.1_g00007.1 Rsa1.0_00224.1_g00028.1 Rsa1.0_01487.1_g00003.1 Rsa1.0_04544.1_g00002.1 Rsa1.0_04134.1_g00004.1 Rsa1.0_01184.1_g00006.1 Rsa1.0_01281.1_g00015.1 Rsa1.0_03962.1_g00004.1 Rsa1.0_04510.1_g00003.1 Rsa1.0_00006.1_g00016.1 Rsa1.0_00385.1_g00020.1 Rsa1.0_00065.1_g00061.1 Rsa1.0_00216.1_g00019.1 Rsa1.0_00878.1_g00011.1
Rsa1.0_00626.1_g00010.1 Rsa1.0_02734.1_g00001.1 Rsa1.0_00356.1_g00009.1 Rsa1.0_00245.1_g00009.1 Rsa1.0_00959.1_g00002.1 Rsa1.0_00959.1_g00005.1 Rsa1.0_00198.1_g00029.1 Rsa1.0_01696.1_g00005.1 Rsa1.0_04600.1_g00006.1 Rsa1.0_02255.1_g00004.1 Rsa1.0_00007.1_g00025.1 Rsa1.0_00829.1_g00012.1 Rsa1.0_00191.1_g00029.1 Rsa1.0_00302.1_g00022.1 Rsa1.0_02463.1_g00001.1 Rsa1.0_04344.1_g00003.1 Rsa1.0_00372.1_g00009.1 Rsa1.0_00760.1_g00002.1 Rsa1.0_00205.1_g00044.1 Rsa1.0_00224.1_g00021.1 Rsa1.0_00177.1_g00013.1 Rsa1.0_04601.1_g00002.1 Rsa1.0_00626.1_g00011.1 Rsa1.0_00855.1_g00007.1 Rsa1.0_02340.1_g00008.1
Rsa1.0_00221.1_g00017.1 Rsa1.0_00810.1_g00011.1 Rsa1.0_00164.1_g00015.1 Rsa1.0_04617.1_g00002.1 Rsa1.0_00817.1_g00003.1 Rsa1.0_00447.1_g00006.1 Rsa1.0_00190.1_g00057.1 Rsa1.0_00363.1_g00006.1 Rsa1.0_04732.1_g00001.1 Rsa1.0_00249.1_g00006.1 Rsa1.0_00218.1_g00038.1 Rsa1.0_00168.1_g00027.1 Rsa1.0_03962.1_g00003.1 Rsa1.0_00404.1_g00016.1 Rsa1.0_00281.1_g00011.1 Rsa1.0_00310.1_g00005.1 Rsa1.0_01591.1_g00012.1 Rsa1.0_00064.1_g00039.1 Rsa1.0_00212.1_g00005.1 Rsa1.0_00647.1_g00007.1 Rsa1.0_00169.1_g00020.1 Rsa1.0_00340.1_g00034.1 Rsa1.0_00747.1_g00006.1 Rsa1.0_03001.1_g00002.1 Rsa1.0_00306.1_g00012.1
Rsa1.0_00675.1_g00017.1 Rsa1.0_00582.1_g00010.1 Rsa1.0_03306.1_g00003.1 Rsa1.0_06196.1_g00001.1 Rsa1.0_04848.1_g00004.1 Rsa1.0_05473.1_g00003.1 Rsa1.0_00341.1_g00020.1 Rsa1.0_00661.1_g00027.1 Rsa1.0_05398.1_g00003.1 Rsa1.0_03074.1_g00007.1 Rsa1.0_03631.1_g00002.1 Rsa1.0_00087.1_g00110.1 Rsa1.0_00161.1_g00022.1 Rsa1.0_00825.1_g00018.1 Rsa1.0_00433.1_g00005.1 Rsa1.0_05964.1_g00003.1 Rsa1.0_02107.1_g00003.1 Rsa1.0_01595.1_g00007.1 Rsa1.0_01146.1_g00007.1 Rsa1.0_00201.1_g00014.1 Rsa1.0_00197.1_g00016.1 Rsa1.0_00305.1_g00016.1 Rsa1.0_00018.1_g00025.1 Rsa1.0_05623.1_g00003.1 Rsa1.0_00041.1_g00008.1
Rsa1.0_05166.1_g00004.1 Rsa1.0_04500.1_g00002.1 Rsa1.0_00497.1_g00023.1 Rsa1.0_03170.1_g00002.1 Rsa1.0_00024.1_g00009.1 Rsa1.0_01470.1_g00006.1 Rsa1.0_00345.1_g00001.1 Rsa1.0_00069.1_g00001.1 Rsa1.0_00679.1_g00002.1 Rsa1.0_03282.1_g00005.1 Rsa1.0_00364.1_g00011.1 Rsa1.0_02478.1_g00001.1 Rsa1.0_00961.1_g00012.1 Rsa1.0_00216.1_g00007.1 Rsa1.0_05046.1_g00001.1 Rsa1.0_00758.1_g00015.1 Rsa1.0_06173.1_g00001.1 Rsa1.0_03561.1_g00005.1 Rsa1.0_06197.1_g00001.1 Rsa1.0_00292.1_g00005.1 Rsa1.0_04708.1_g00001.1 Rsa1.0_01794.1_g00003.1 Rsa1.0_01474.1_g00010.1 Rsa1.0_00816.1_g00039.1 Rsa1.0_00363.1_g00012.1
Rsa1.0_02506.1_g00006.1 Rsa1.0_03454.1_g00002.1 Rsa1.0_01769.1_g00005.1 Rsa1.0_03610.1_g00002.1 Rsa1.0_05282.1_g00002.1 Rsa1.0_00821.1_g00003.1 Rsa1.0_00796.1_g00007.1 Rsa1.0_02020.1_g00020.1 Rsa1.0_00425.1_g00025.1 Rsa1.0_01783.1_g00008.1 Rsa1.0_00178.1_g00001.1 Rsa1.0_01195.1_g00012.1 Rsa1.0_00244.1_g00008.1 Rsa1.0_00004.1_g00019.1 Rsa1.0_01530.1_g00008.1 Rsa1.0_00514.1_g00007.1 Rsa1.0_01668.1_g00004.1 Rsa1.0_06106.1_g00002.1 Rsa1.0_00524.1_g00003.1 Rsa1.0_01281.1_g00014.1 Rsa1.0_01485.1_g00012.1 Rsa1.0_02422.1_g00009.1 Rsa1.0_00196.1_g00022.1 Rsa1.0_03674.1_g00004.1 Rsa1.0_00792.1_g00011.1
Rsa1.0_00460.1_g00013.1 Rsa1.0_02923.1_g00004.1 Rsa1.0_00370.1_g00003.1 Rsa1.0_05882.1_g00002.1 Rsa1.0_03631.1_g00003.1 Rsa1.0_01266.1_g00009.1 Rsa1.0_00003.1_g00013.1 Rsa1.0_02173.1_g00002.1 Rsa1.0_05106.1_g00002.1 Rsa1.0_04383.1_g00003.1 Rsa1.0_00487.1_g00007.1 Rsa1.0_04261.1_g00001.1 Rsa1.0_01531.1_g00009.1 Rsa1.0_00740.1_g00003.1 Rsa1.0_00811.1_g00009.1 Rsa1.0_00202.1_g00015.1 Rsa1.0_00806.1_g00007.1 Rsa1.0_01591.1_g00011.1 Rsa1.0_02467.1_g00005.1 Rsa1.0_00424.1_g00004.1 Rsa1.0_00065.1_g00070.1 Rsa1.0_00835.1_g00017.1 Rsa1.0_00198.1_g00030.1 Rsa1.0_01075.1_g00004.1 Rsa1.0_00049.1_g00007.1
Rsa1.0_00736.1_g00011.1 Rsa1.0_00910.1_g00005.1 Rsa1.0_01335.1_g00004.1 Rsa1.0_03872.1_g00003.1 Rsa1.0_00164.1_g00006.1 Rsa1.0_02421.1_g00001.1 Rsa1.0_01329.1_g00001.1 Rsa1.0_00290.1_g00010.1 Rsa1.0_01060.1_g00010.1 Rsa1.0_02650.1_g00006.1 Rsa1.0_00740.1_g00004.1 Rsa1.0_00632.1_g00013.1 Rsa1.0_04369.1_g00005.1 Rsa1.0_00049.1_g00015.1 Rsa1.0_00741.1_g00007.1 Rsa1.0_02043.1_g00014.1 Rsa1.0_02911.1_g00010.1 Rsa1.0_01329.1_g00005.1 Rsa1.0_02165.1_g00006.1 Rsa1.0_03873.1_g00001.1 Rsa1.0_02298.1_g00003.1 Rsa1.0_00821.1_g00002.1 Rsa1.0_00241.1_g00012.1 Rsa1.0_00285.1_g00003.1 Rsa1.0_02859.1_g00003.1
Rsa1.0_00911.1_g00003.1 Rsa1.0_02672.1_g00005.1 Rsa1.0_06864.1_g00001.1 Rsa1.0_00387.1_g00043.1 Rsa1.0_01696.1_g00017.1 Rsa1.0_00166.1_g00013.1 Rsa1.0_01440.1_g00009.1 Rsa1.0_03106.1_g00002.1 Rsa1.0_03316.1_g00001.1 Rsa1.0_04344.1_g00004.1 Rsa1.0_01753.1_g00003.1 Rsa1.0_00703.1_g00009.1 Rsa1.0_00594.1_g00004.1 Rsa1.0_00990.1_g00012.1 Rsa1.0_01201.1_g00002.1 Rsa1.0_00385.1_g00019.1 Rsa1.0_00928.1_g00001.1 Rsa1.0_03424.1_g00004.1 Rsa1.0_01180.1_g00003.1 Rsa1.0_00784.1_g00005.1 Rsa1.0_00920.1_g00023.1 Rsa1.0_04383.1_g00002.1 Rsa1.0_00356.1_g00010.1 Rsa1.0_00985.1_g00007.1 Rsa1.0_04464.1_g00005.1
Rsa1.0_02253.1_g00009.1 Rsa1.0_00036.1_g00022.1 Rsa1.0_00638.1_g00003.1 Rsa1.0_06455.1_g00003.1 Rsa1.0_04934.1_g00002.1 Rsa1.0_00108.1_g00022.1 Rsa1.0_00504.1_g00016.1 Rsa1.0_00541.1_g00006.1 Rsa1.0_01803.1_g00015.1 Rsa1.0_00472.1_g00031.1 Rsa1.0_00985.1_g00006.1 Rsa1.0_03912.1_g00005.1 Rsa1.0_00036.1_g00026.1 Rsa1.0_00489.1_g00003.1 Rsa1.0_05282.1_g00003.1 Rsa1.0_00336.1_g00022.1 Rsa1.0_00071.1_g00056.1 Rsa1.0_01029.1_g00010.1 Rsa1.0_01029.1_g00002.1 Rsa1.0_02888.1_g00009.1 Rsa1.0_00890.1_g00009.1 Rsa1.0_00566.1_g00017.1 Rsa1.0_03038.1_g00004.1 Rsa1.0_00492.1_g00012.1 Rsa1.0_03912.1_g00006.1
Rsa1.0_00138.1_g00012.1 Rsa1.0_00889.1_g00003.1 Rsa1.0_05177.1_g00001.1 Rsa1.0_00418.1_g00005.1 Rsa1.0_04515.1_g00002.1 Rsa1.0_00419.1_g00010.1 Rsa1.0_00672.1_g00008.1 Rsa1.0_00533.1_g00017.1
